Organism: Mus musculus
Source: Rat Genome Database disease ontology annotations
Evidence codes: ISO sequence orthology

Genes annotated directly (2):
- Mmp2 (matrix metallopeptidase 2): ISO from CTD PMID:16178123
- Dmbt1 (deleted in malignant brain tumors 1): ISO PMID:12419858

Further genes annotated to more specific terms (18):
- Abcb1a (ATP-binding cassette, sub-family B member 1A)
- Anxa1 (annexin A1)
- Anxa2 (annexin A2)
- Cd274 (CD274 antigen)
- Cdkn1a (cyclin dependent kinase inhibitor 1A)
- Cflar (CASP8 and FADD-like apoptosis regulator)
- Clu (clusterin)
- Fas (Fas cell surface death receptor)
- Gpx3 (glutathione peroxidase 3)
- Jak3 (Janus kinase 3)
- Maml3 (mastermind like transcriptional coactivator 3)
- Pax3 (paired box 3)
- Prdm1 (PR domain containing 1, with ZNF domain)
- Smarcb1 (SWI/SNF related BAF chromatin remodeling complex subunit B1)
- Sox2 (SRY (sex determining region Y)-box 2)
- Stat3 (signal transducer and activator of transcription 3)
- Stat5b (signal transducer and activator of transcription 5B)
- Trp53 (transformation related protein 53)

Disease: Nose Neoplasms
Tumors or cancer of the NOSE.
Identifier: DOID:9007971
Synonyms: cancer of nose; Cancer of the Nose; Nasal Cancer; Nasal Cancers; Nasal Neoplasm; Nasal Neoplasms
Parent terms: is a nose disease; is a Skull Neoplasms; is a Respiratory Tract Neoplasms; is a Otorhinolaryngologic Neoplasms
Child terms with annotated genes: Paranasal Sinus Neoplasms (18); Sinonasal Neoplasms (15)
